A KEGG organism pathway
Organism: Micromonas commoda (Eukaryotes > Plants > Green algae > Mamiellophyceae)
Projected from a reference pathway through KEGG orthologs, so not all of it need apply to this organism.

Reactions
* Long-chain aldehyde => Alkane. Long-chain aldehyde <=> Alkane + CO (R09466, EC 4.1.99.5). Catalysed by aldehyde decarbonylase: MICPUN_86858.
* Long-chain acyl-CoA <=> Wax ester (R09474, EC 2.3.1.20). Catalysed by diacylglycerol/phytol O-acyltransferase: MICPUN_84046.

The pathway described above: Cutin, suberine and wax biosynthesis - Micromonas commoda
KEGG pathway mis00073
Class: Metabolism > Lipid metabolism
